Transport, Outer Membrane Porin in Marinobacter salinus Hb8
Subsystem of EMBL GEMs Marinobacter salinus Hb8, a genome-scale metabolic model of Marinobacter salinus Hb8. It holds 57 reactions and 4 genes.
The model file names no subsystems; reactions are grouped by the subsystem or pathway that their identifiers have in BiGG, VMH, KEGG or MetaCyc, so a group may be only a fragment of its pathway.

1. Acetate transport via diffusion (extracellular to periplasm) (ACtex)
   Acetate [extracellular space] ⇌ Acetate [periplasm]
   Genes: WP_070968051.1 or WP_083329246.1

2. Adenine transport via diffusion (extracellular to periplasm) (ADEtex)
   Adenine [extracellular space] ⇌ Adenine [periplasm]

3. GlcNAc-anhMurNAc transport via diffusion (extracellular to periplasm) (ANHGMtex)
   N-Acetyl-D-glucosamine(anhydrous)N-Acetylmuramic acid [extracellular space] ⇌ N-Acetyl-D-glucosamine(anhydrous)N-Acetylmuramic acid [periplasm]

4. Arsenite transport via diffusion (extracellular to periplasm) (ASO3tex)
   Arsenite [extracellular space] ⇌ Arsenite [periplasm]

5. L-aspartate transport via diffusion (extracellular to periplasm) (ASPtex)
   L-Aspartate [extracellular space] ⇌ L-Aspartate [periplasm]

6. Butyrate transport via diffusion (extracellular to periplasm) (BUTtex)
   Butyrate (n-C4:0) [extracellular space] ⇌ Butyrate (n-C4:0) [periplasm]
   Genes: WP_070968051.1 or WP_083329246.1

7. Calcium (Ca+2) transport via diffusion (extracellular to periplasm) (CA2tex), EC 3.6.3.8
   Calcium [extracellular space] ⇌ Calcium [periplasm]
   Genes: WP_070968051.1 or WP_083329246.1

8. Cadmium (Cd+2) transport via diffusion (extracellular to periplasm) (CD2tex)
   Cadmium [extracellular space] ⇌ Cadmium [periplasm]
   Genes: WP_070968051.1 or WP_083329246.1

9. Choline transport via diffusion (extracellular to periplasm) (CHLtex)
   Choline [extracellular space] ⇌ Choline [periplasm]

10. Chloride (Cl-1) transport via diffusion (extracellular to periplasm) (CLtex)
   Chloride [extracellular space] ⇌ Chloride [periplasm]
   Genes: WP_070968051.1 or WP_083329246.1

11. CO2 transport via diffusion (extracellular to periplasm) (CO2tex)
   CO2 [extracellular space] ⇌ CO2 [periplasm]
   Genes: WP_070968051.1 or WP_083329246.1

12. Cobalt (Co+2) transport via diffusion (extracellular to periplasm) (COBALT2tex)
   Co2+ [extracellular space] ⇌ Co2+ [periplasm]
   Genes: WP_070968051.1 or WP_083329246.1

13. Copper (Cu+2) transport via diffusion (extracellular to periplasm) (CU2tex)
   Cu2+ [extracellular space] ⇌ Cu2+ [periplasm]
   Genes: WP_070968051.1 or WP_083329246.1

14. Copper (Cu+1) transport via diffusion (extracellular to periplasm) (CUtex)
   Cu+ [extracellular space] ⇌ Cu+ [periplasm]
   Genes: WP_070968051.1 or WP_083329246.1

15. Decanoate transport via diffusion (extracellular to periplasm) (DCAtex)
   Decanoate (n-C10:0) [extracellular space] ⇌ Decanoate (n-C10:0) [periplasm]

16. Ethanol transport via diffusion (extracellular to periplasm) (ETOHtex)
   Ethanol [extracellular space] ⇌ Ethanol [periplasm]
   Genes: WP_070968051.1 or WP_083329246.1

17. Iron (II) transport via diffusion (extracellular to periplasm) (FE2tex)
   Fe2+ [extracellular space] ⇌ Fe2+ [periplasm]
   Genes: WP_070968051.1 or WP_083329246.1

18. Iron (III) transport via diffusion (extracellular to periplasm) (FE3tex)
   Fe3+ [extracellular space] ⇌ Fe3+ [periplasm]
   Genes: WP_070968051.1 or WP_083329246.1

19. Formate transport via diffusion (extracellular to periplasm) (FORtex)
   Formate [extracellular space] ⇌ Formate [periplasm]
   Genes: WP_070968051.1 or WP_083329246.1

20. D-gluconate transport via diffusion (extracellular to periplasm) (GLCNtex)
   D-Gluconate [extracellular space] ⇌ D-Gluconate [periplasm]

21. D-glucuronat transport via diffusion (extracellular to periplasm) (GLCURtex)
   D-Glucuronate [extracellular space] ⇌ D-Glucuronate [periplasm]
   Genes: WP_070968051.1 or WP_083329246.1

22. Glycerol transport via diffusion (extracellular to periplasm) (GLYCtex)
   Glycerol [extracellular space] ⇌ Glycerol [periplasm]
   Genes: WP_070968051.1 or WP_083329246.1

23. Glycine transport via diffusion (extracellular to periplasm) (GLYtex)
   Glycine [extracellular space] ⇌ Glycine [periplasm]

24. H2O transport via diffusion (extracellular to periplasm) (H2Otex)
   H2O [extracellular space] ⇌ H2O [periplasm]
   Genes: WP_070968051.1 or WP_070968458.1 or WP_070971221.1 or WP_083329246.1 (can also be spontaneous)

25. H2s transport via diffusion (extracellular to periplasm) (H2Stex)
   Hydrogen sulfide [extracellular space] ⇌ Hydrogen sulfide [periplasm]

26. Hydrogen transport via diffusion (extracellular to periplasm) (H2tex)
   H2 [extracellular space] ⇌ H2 [periplasm]
   Genes: WP_070968051.1 or WP_083329246.1

27. L-histidine transport via diffusion (extracellular to periplasm) (HIStex)
   L-Histidine [extracellular space] ⇌ L-Histidine [periplasm]

28. Proton transport via diffusion (extracellular to periplasm) (Htex)
   H+ [extracellular space] ⇌ H+ [periplasm]
   Genes: WP_070968051.1 or WP_083329246.1

29. Hypoxanthine transport via diffusion (extracellular to periplasm) (HYXNtex)
   Hypoxanthine [extracellular space] ⇌ Hypoxanthine [periplasm]
   Genes: WP_070968051.1 or WP_083329246.1

30. L-isoleucine transport via diffusion (extracellular to periplasm) (ILEtex)
   L-Isoleucine [extracellular space] ⇌ L-Isoleucine [periplasm]
   Genes: WP_070968051.1 or WP_083329246.1

31. Potassium transport via diffusion (extracellular to periplasm) (Ktex)
   Potassium [extracellular space] ⇌ Potassium [periplasm]
   Genes: WP_070968051.1 or WP_083329246.1

32. L-leucine transport via diffusion (extracellular to periplasm) (LEUtex)
   L-Leucine [extracellular space] ⇌ L-Leucine [periplasm]
   Genes: WP_070968051.1 or WP_083329246.1

33. L-lysine transport via diffusion (extracellular to periplasm) (LYStex)
   L-Lysine [extracellular space] ⇌ L-Lysine [periplasm]
   Genes: WP_070968051.1 or WP_083329246.1

34. Methanol transport via diffusion (extracellular to periplasm) (MEOHtex)
   Methanol [extracellular space] ⇌ Methanol [periplasm]
   Genes: WP_070968051.1 or WP_083329246.1

35. L-methionine transport via diffusion (extracellular to periplasm) (METtex)
   L-Methionine [extracellular space] ⇌ L-Methionine [periplasm]

36. Magnesium (Mg+2) transport via diffusion (extracellular to periplasm) (MG2tex)
   Magnesium [extracellular space] ⇌ Magnesium [periplasm]
   Genes: WP_070968051.1 or WP_083329246.1

37. Manganese (Mn+2) transport via diffusion (extracellular to periplasm) (MNtex)
   Mn2+ [extracellular space] ⇌ Mn2+ [periplasm]
   Genes: WP_070968051.1 or WP_083329246.1

38. Molybdate transport via diffusion (extracellular to periplasm) (MOBDtex)
   Molybdate [extracellular space] ⇌ Molybdate [periplasm]
   Genes: WP_070968051.1 or WP_083329246.1

39. Sodium transport via diffusion (extracellular to periplasm) (NAtex)
   Sodium [extracellular space] ⇌ Sodium [periplasm]
   Genes: WP_070968051.1 or WP_083329246.1

40. Ammonia transport via diffusion (extracellular to periplasm) (NH4tex)
   Ammonium [extracellular space] ⇌ Ammonium [periplasm]
   Genes: WP_070968051.1 or WP_083329246.1 (can also be spontaneous)

41. Nickel transport via diffusion (extracellular to periplasm) (NI2tex)
   Nickel [extracellular space] ⇌ Nickel [periplasm]
   Genes: WP_070968051.1 or WP_083329246.1

42. Nitrite transport via diffusion (extracellular to periplasm) (NO2tex)
   Nitrite [extracellular space] ⇌ Nitrite [periplasm]
   Genes: WP_070968051.1 or WP_083329246.1

43. Nitrate transport via diffusion (extracellular to periplasm) (NO3tex)
   Nitrate [extracellular space] ⇌ Nitrate [periplasm]
   Genes: WP_070968051.1 or WP_083329246.1

44. Octanoate transport via diffusion (extracellular to periplasm) (OCTAtex)
   Octanoate (n-C8:0) [extracellular space] ⇌ Octanoate (n-C8:0) [periplasm]

45. Phosphate transport via diffusion (extracellular to periplasm) (PItex)
   Phosphate [extracellular space] ⇌ Phosphate [periplasm]
   Genes: WP_070968051.1 or WP_083329246.1

46. Propionate transport via diffusion (PPAtex)
   Propionate (n-C3:0) [extracellular space] ⇌ Propionate (n-C3:0) [periplasm]
   Genes: WP_070968051.1 or WP_083329246.1

47. L-Prolinylglycine transport via diffusion (extracellular to periplasm) (PROGLYtex)
   L-Prolinylglycine [extracellular space] ⇌ L-Prolinylglycine [periplasm]

48. Pyruvate transport via diffusion (extracellular to periplasm) (PYRtex)
   Pyruvate [extracellular space] ⇌ Pyruvate [periplasm]
   Genes: WP_070968051.1 or WP_083329246.1

49. Sulfite transport via diffusion (extracellular to periplasm) (SO3tex)
   Sulfite [extracellular space] ⇌ Sulfite [periplasm]
   Genes: WP_070968051.1 or WP_083329246.1

50. Sulfate transport via diffusion (extracellular to periplasm) (SO4tex)
   Sulfate [extracellular space] ⇌ Sulfate [periplasm]
   Genes: WP_070968051.1 or WP_083329246.1

51. Spermidine transport via diffusion (extracellular to periplasm) (SPMDtex)
   Spermidine [extracellular space] ⇌ Spermidine [periplasm]

52. Taurine transport via diffusion (extracellular to periplasm) (TAURtex)
   Taurine [extracellular space] ⇌ Taurine [periplasm]
   Genes: WP_070968051.1 or WP_083329246.1

53. Thiosulfate transport via diffusion (extracellular to periplasm) (TSULtex)
   Thiosulfate [extracellular space] ⇌ Thiosulfate [periplasm]
   Genes: WP_070968051.1 or WP_083329246.1

54. UDPglucose transport via diffusion (extracellular to periplasm) (UDPGtex)
   UDPglucose [extracellular space] ⇌ UDPglucose [periplasm]

55. Urea transport via diffusion (extracellular to periplasm) (UREAtex)
   Urea [extracellular space] ⇌ Urea [periplasm]

56. L-valine transport via diffusion (extracellular to periplasm) (VALtex)
   L-Valine [extracellular space] ⇌ L-Valine [periplasm]
   Genes: WP_070968051.1 or WP_083329246.1

57. Zinc (Zn+2) transport via diffusion (extracellular to periplasm) (Zn2tex)
   Zinc [extracellular space] ⇌ Zinc [periplasm]
   Genes: WP_070968051.1 or WP_083329246.1